RNA processing > organelle machinery > RNA modification > C-to-U RNA editing > PPR-type RNA editing factor activities > RNA editing factor (MEF14)
Brassica napus, MapMan bin assignment (PLAZA 5.0)

Identifier: 16.11.3.3.4.12
Parent bin: RNA processing > organelle machinery > RNA modification > C-to-U RNA editing > PPR-type RNA editing factor activities

Genes assigned to this bin (4):
- A02p34780
- A08p32570
- C02p53340
- C08p15720
